# Phenylalanine metabolism - Sphingomonas naphthae
KEGG pathway snap00360
Organism: Sphingomonas naphthae (Prokaryotes > Bacteria > Alphaproteobacteria > Sphingomonas)
Projected from a reference pathway through KEGG orthologs, so not all of it need apply to this organism.
Class: Metabolism > Amino acid metabolism

Phenylacetate degradation, phenylaxetate => acetyl-CoA/succinyl-CoA (module M00878, partly present)
(1) Phenylacetic acid => Phenylacetyl-CoA. ATP + Phenylacetic acid + CoA <=> AMP + Diphosphate + Phenylacetyl-CoA (R02539, EC 6.2.1.30). Catalysed by phenylacetate-CoA ligase: paaF (PQ455_02655).
(2) Phenylacetyl-CoA => 2-(1,2-Epoxy-1,2-dihydrophenyl)acetyl-CoA. Phenylacetyl-CoA + Oxygen + NADPH + H+ <=> 2-(1,2-Epoxy-1,2-dihydrophenyl)acetyl-CoA + H2O + NADP+ (R09838, EC 1.14.13.149). Catalysed by ring-1,2-phenylacetyl-CoA epoxidase subunit PaaA: paaA (PQ455_12530); ring-1,2-phenylacetyl-CoA epoxidase subunit PaaB: paaB (PQ455_12525); ring-1,2-phenylacetyl-CoA epoxidase subunit PaaC: paaC (PQ455_12520); ring-1,2-phenylacetyl-CoA epoxidase subunit PaaD: paaJ (PQ455_12515); ring-1,2-phenylacetyl-CoA epoxidase subunit PaaE: paaK (PQ455_12510).
(3) 2-(1,2-Epoxy-1,2-dihydrophenyl)acetyl-CoA <=> 2-Oxepin-2(3H)-ylideneacetyl-CoA (R09837, EC 5.3.3.18). Catalysed by 2-(1,2-epoxy-1,2-dihydrophenyl)acetyl-CoA isomerase: PQ455_11005, paaG (PQ455_12540), PQ455_18670.
(4) 2-Oxepin-2(3H)-ylideneacetyl-CoA => 3-Oxo-5,6-dehydrosuberyl-CoA semialdehyde. 2-Oxepin-2(3H)-ylideneacetyl-CoA + H2O <=> 3-Oxo-5,6-dehydrosuberyl-CoA semialdehyde (R09836, EC 3.3.2.12). Catalysed by oxepin-CoA hydrolase / 3-oxo-5,6-dehydrosuberyl-CoA semialdehyde dehydrogenase: paaZ (PQ455_12545).
(5) 3-Oxo-5,6-dehydrosuberyl-CoA semialdehyde => 3-Oxo-5,6-dehydrosuberyl-CoA. 3-Oxo-5,6-dehydrosuberyl-CoA semialdehyde + NADP+ + H2O <=> 3-Oxo-5,6-dehydrosuberyl-CoA + NADPH + H+ (R09820, EC 1.2.1.91). Catalysed by oxepin-CoA hydrolase / 3-oxo-5,6-dehydrosuberyl-CoA semialdehyde dehydrogenase: paaZ.
(6) 3-Oxo-5,6-dehydrosuberyl-CoA => 5-Carboxy-2-pentenoyl-CoA. 3-Oxo-5,6-dehydrosuberyl-CoA + CoA <=> 5-Carboxy-2-pentenoyl-CoA + Acetyl-CoA (R09839, EC 2.3.1.223). Catalysed by 2-(1,2-epoxy-1,2-dihydrophenyl)acetyl-CoA isomerase: PQ455_11005, paaG, PQ455_18670.
(7) 5-Carboxy-2-pentenoyl-CoA => (3S)-3-Hydroxyadipyl-CoA. 5-Carboxy-2-pentenoyl-CoA + H2O <=> (3S)-3-Hydroxyadipyl-CoA (R06942, EC 4.2.1.17). Catalysed by enoyl-CoA hydratase: PQ455_09220.
(8) (3S)-3-Hydroxyadipyl-CoA => 3-Oxoadipyl-CoA. (3S)-3-Hydroxyadipyl-CoA + NAD+ <=> 3-Oxoadipyl-CoA + NADH + H+ (R06941, EC 1.1.1.157). Catalysed by 3-hydroxybutyryl-CoA dehydrogenase: PQ455_12505.
(9) 3-Oxoadipyl-CoA => Succinyl-CoA. Reaction R00829. No gene is listed for this step.

Further reactions
trans-Cinnamate => cis-3-(3-Carboxyethenyl)-3,5-cyclohexadiene-1,2-diol. trans-Cinnamate + Oxygen + NADH + H+ <=> cis-3-(3-Carboxyethenyl)-3,5-cyclohexadiene-1,2-diol + NAD+ (R06783, EC 1.14.12.19). Catalysed by 3-phenylpropionate/trans-cinnamate dioxygenase ferredoxin reductase component: PQ455_05285, PQ455_07860, PQ455_10965.
2-Hydroxy-2,4-pentadienoate => 4-Hydroxy-2-oxopentanoate. 2-Hydroxy-2,4-pentadienoate + H2O <=> 4-Hydroxy-2-oxopentanoate (R02601, EC 4.2.1.80). Catalysed by 2-keto-4-pentenoate hydratase: PQ455_05820, PQ455_11165.
4-Hydroxy-2-oxopentanoate => Acetaldehyde. Acetaldehyde + Pyruvate <=> 4-Hydroxy-2-oxopentanoate (R00750, EC 4.1.3.39). Catalysed by 4-hydroxy 2-oxovalerate aldolase: dmpG (PQ455_11155).
Acetaldehyde <=> Acetyl-CoA. Acetaldehyde + CoA + NAD+ <=> Acetyl-CoA + NADH + H+ (R00228, EC 1.2.1.10). Catalysed by acetaldehyde dehydrogenase: PQ455_11160.
Phenylpropanoate => cis-3-(Carboxy-ethyl)-3,5-cyclo-hexadiene-1,2-diol. Phenylpropanoate + Oxygen + NADH + H+ <=> cis-3-(Carboxy-ethyl)-3,5-cyclo-hexadiene-1,2-diol + NAD+ (R06782, EC 1.14.12.19). Catalysed by 3-phenylpropionate/trans-cinnamate dioxygenase ferredoxin reductase component: PQ455_05285, PQ455_07860, PQ455_10965.
Phenylpyruvate <=> L-Phenylalanine. L-Phenylalanine + 2-Oxoglutarate <=> Phenylpyruvate + L-Glutamate (R00694, EC 2.6.1.1, 2.6.1.9). Catalysed by aspartate aminotransferase: PQ455_16260; histidinol-phosphate aminotransferase: PQ455_00070, PQ455_00860, hisC (PQ455_01015).
D-Phenylalanine => Phenylpyruvate. D-Phenylalanine + H2O + Quinone <=> Phenylpyruvate + Ammonia + Hydroquinone (R01374, EC 1.4.5.1). Catalysed by D-amino-acid dehydrogenase: PQ455_18010.
Phenylpyruvate => 2-Hydroxyphenylacetate. Phenylpyruvate + Oxygen <=> 2-Hydroxyphenylacetate + CO2 (R01372, EC 1.13.11.27). Catalysed by 4-hydroxyphenylpyruvate dioxygenase: hppD (PQ455_12585).
2-Phenylacetamide => Phenylacetic acid. 2-Phenylacetamide + H2O <=> Phenylacetic acid + Ammonia (R02540, EC 3.5.1.4). Catalysed by amidase: PQ455_08600.
L-Phenylalanine => 2-Phenylacetamide. L-Phenylalanine + Oxygen <=> 2-Phenylacetamide + CO2 (R00698, EC 1.11.1.21). Catalysed by catalase-peroxidase: katG (PQ455_07575).
Phenethylamine <=> Phenylacetaldehyde. Phenethylamine + Oxygen + H2O <=> Phenylacetaldehyde + Ammonia + Hydrogen peroxide (R02613, EC 1.4.3.4). Catalysed by monoamine oxidase: PQ455_01900.
L-Phenylalanine => L-Tyrosine. Tetrahydrobiopterin + L-Phenylalanine + Oxygen <=> Dihydrobiopterin + L-Tyrosine + H2O (R01795, EC 1.14.16.1). Catalysed by phenylalanine-4-hydroxylase: phhA (PQ455_11975).
Phenylethyl alcohol <=> Phenylacetaldehyde. Phenylethyl alcohol + NAD+ <=> Phenylacetaldehyde + NADH + H+ (R02611, EC 1.1.1.90). Catalysed by aryl-alcohol dehydrogenase: PQ455_00625.
